Organism: Acidovorax kalamii. Proteins placed by automatic annotation (unreviewed entries).

Sub-pathway: D-glyceraldehyde 3-phosphate and glycerone phosphate from D-glucose
Step 2 of 4: glucose-6-phosphate isomerase (EC 5.3.1.9). Genes: pgi (CBY09_03260, A0A235EPD0)
  alpha-D-glucose 6-phosphate = beta-D-fructose 6-phosphate [RHEA:11816]
Step 4 of 4: fructose-bisphosphate aldolase (EC 4.1.2.13). Genes: CBY09_22765 (A0A235EFM5)
  beta-D-fructose 1,6-bisphosphate = D-glyceraldehyde 3-phosphate + dihydroxyacetone phosphate [RHEA:14729]

Sub-pathway: D-glyceraldehyde 3-phosphate from glycerone phosphate
Step 1 of 1: triose-phosphate isomerase (EC 5.3.1.1). Genes: tpiA (CBY09_01450, A0A235ET37)
  D-glyceraldehyde 3-phosphate = dihydroxyacetone phosphate [RHEA:18585]

Sub-pathway: pyruvate from D-glyceraldehyde 3-phosphate
Step 2 of 5: phosphoglycerate kinase (EC 2.7.2.3). Genes: pgk (CBY09_11560, A0A235EKP2)
  (2R)-3-phosphoglycerate + ATP = (2R)-3-phospho-glyceroyl phosphate + ADP [RHEA:14801]
Step 3 of 5: phosphoglycerate mutase (2,3-diphosphoglycerate-dependent) (EC 5.4.2.11); phosphoglycerate mutase (2,3-diphosphoglycerate-independent) (EC 5.4.2.12). Genes: gpmA (CBY09_19950, A0A235EIA0)
  (2R)-2-phosphoglycerate = (2R)-3-phosphoglycerate [RHEA:15901]
Step 4 of 5: phosphopyruvate hydratase (EC 4.2.1.11). Genes: eno (CBY09_01740, A0A235EV00)
  (2R)-2-phosphoglycerate = phosphoenolpyruvate + H2O [RHEA:10164]
Step 5 of 5: pyruvate kinase (EC 2.7.1.40). Genes: pyk (CBY09_22785, A0A235EFT3)
  pyruvate + ATP = phosphoenolpyruvate + ADP + H(+) [RHEA:18157]

Pathway: glycolysis (carbohydrate degradation) in Acidovorax kalamii.
